Nitrogen metabolism in Ananas comosus

Class: Energy metabolism. Proteins placed by automatic annotation (unreviewed entries).

Member: glutamate synthase (NADH) (EC 1.4.1.14). Genes: LOC109721922 (A0A6P5GB02)
  2 L-glutamate + NAD(+) = L-glutamine + 2-oxoglutarate + NADH + H(+) [RHEA:13753]
Other members. Genes: LOC109724287 (A0A6P5GRU6)
